A KEGG organism pathway
Organism: Tichowtungia aerotolerans (Prokaryotes > Bacteria > Kiritimatiellota > Tichowtungia)
Genes are placed on KEGG's reference pathway by orthology. The organism may not use every step.

## Reactions
* trans-3-Chloro-2-propene-1-ol => trans-3-Chloroallyl aldehyde. trans-3-Chloro-2-propene-1-ol + NAD+ <=> trans-3-Chloroallyl aldehyde + NADH + H+ (R05233, EC 1.1.1.1). Catalysed by acetaldehyde dehydrogenase / alcohol dehydrogenase: adhE (GT409_02575); alcohol dehydrogenase: GT409_15065.
* cis-3-Chloro-2-propene-1-ol => cis-3-Chloroallyl aldehyde. cis-3-Chloro-2-propene-1-ol + NAD+ <=> cis-3-Chloroallyl aldehyde + NADH + H+ (R05234, EC 1.1.1.1). Catalysed by acetaldehyde dehydrogenase / alcohol dehydrogenase: adhE; alcohol dehydrogenase: GT409_15065.

Name of this pathway: Chloroalkane and chloroalkene degradation - Tichowtungia aerotolerans
KEGG pathway taer00625
Class: Metabolism > Xenobiotics biodegradation and metabolism
